A KEGG organism pathway
Organism: Brevibacillus formosus (Prokaryotes > Bacteria > Bacilli > Brevibacillus)
Genes are placed on KEGG's reference pathway by orthology. The organism may not use every step.

Genes
  BP422_04575: single-stranded-DNA-specific exonuclease RecJ [K07462; EC 3.1.-.-]
  BP422_25025: single-stranded DNA-binding protein [K03111]
  BP422_25170: DNA replication/repair protein RecF [K03629]
  BP422_05455: DNA repair protein RecO [K03584]
  BP422_25650: recombination protein RecR [K06187]
  BP422_12380: recombinase RecA [K03553]
  BP422_02165: DNA polymerase I [K02335; EC 2.7.7.7]
  BP422_04510: Holliday junction DNA helicase RuvA [K03550]
  BP422_04515: Holliday junction DNA helicase RuvB [K03551; EC 5.6.2.4]
  BP422_04505: crossover junction endodeoxyribonuclease RuvC [K01159; EC 3.1.21.10]
  BP422_12870: ATP-binding protein [K03655; EC 5.6.2.4]
  BP422_13895: ATP-dependent DNA helicase RecG [K03655; EC 5.6.2.4]
  BP422_04650: hypothetical protein [K03581; EC 3.1.11.5]
  BP422_02020: DNA polymerase III subunit alpha [K02337; EC 2.7.7.7]
  polC (BP422_12585): PolC-type DNA polymerase III [K03763; EC 2.7.7.7]
  BP422_25160: DNA polymerase III subunit beta [K02338; EC 2.7.7.7]
  BP422_25640: DNA polymerase III subunit gamma/tau [K02343; EC 2.7.7.7]
  BP422_05150: DNA polymerase III subunit delta [K02340; EC 2.7.7.7]
  BP422_25710: DNA polymerase III subunit delta' [K02341; EC 2.7.7.7]
  BP422_29845: DNA polymerase III subunit epsilon [K02342; EC 2.7.7.7]
  BP422_14015: primosomal protein N' [K04066; EC 5.6.2.4]

The pathway described above: Homologous recombination - Brevibacillus formosus
KEGG pathway bfm03440
Class: Genetic Information Processing > Replication and repair
